EMBL GEMs Ferrimonas balearica DSM 9799: Glycine and Serine Metabolism
Organism: Ferrimonas balearica DSM 9799
11 reactions and 13 genes.
The model file names no subsystems; reactions are grouped by the subsystem or pathway that their identifiers have in BiGG, VMH, KEGG or MetaCyc, so a group may be only a fragment of its pathway.

1. D-serine dehydrogenase
   NADP+ + D-Serine ⇌ 2-Aminomalonate semialdehyde + H+ + NADPH  (cytosol)
   Genes: FBAL_RS05230 or FBAL_RS14860

2. L-serine dehydrogenase, EC 1.1.1.276
   NADP+ + L-Serine ⇌ 2-Aminomalonate semialdehyde + H+ + NADPH  (cytosol)
   Genes: FBAL_RS05230 or FBAL_RS14860

3. Glycerate kinase, EC 2.7.1.31
   ATP + (R)-Glycerate → D-Glycerate 2-phosphate + ADP + H+  (cytosol)
   Genes: FBAL_RS06895

4. Phosphoglycerate dehydrogenase, EC 1.1.1.95
   3-Phospho-D-glycerate + NAD+ → 3-Phosphohydroxypyruvate + H+ + NADH  (cytosol)
   Genes: serA

5. Phosphoserine transaminase, EC 2.6.1.52
   3-Phosphohydroxypyruvate + L-Glutamate → 2-Oxoglutarate + O-Phospho-L-serine  (cytosol)
   Genes: serC

6. Phosphoserine phosphatase (L-serine), EC 3.1.3.3
   H2O + O-Phospho-L-serine → Phosphate + L-Serine  (cytosol)
   Genes: serB

7. Glycine hydroxymethyltransferase, reversible, EC 2.1.2.1
   L-Serine + 5,6,7,8-Tetrahydrofolate ⇌ Glycine + H2O + 5,10-Methylenetetrahydrofolate  (cytosol)
   Genes: glyA

8. Glycine C-acetyltransferase, EC 2.3.1.37
   Acetyl-CoA + Glycine ⇌ L-2-Amino-3-oxobutanoate + CoA  (cytosol)
   Genes: FBAL_RS00795

9. L-serine deaminase, EC 4.3.1.19
   L-Serine → Ammonium + Pyruvate  (cytosol)
   Genes: FBAL_RS12840 or FBAL_RS17020 or ilvA

10. D-serine deaminase, EC 4.3.1.18
   D-Serine → Ammonium + Pyruvate  (cytosol)
   Genes: FBAL_RS07930

11. L-threonine dehydrogenase, EC 1.1.1.103
   NAD+ + L-Threonine → L-2-Amino-3-oxobutanoate + H+ + NADH  (cytosol)
   Genes: WP_041251118.1

Genes: FBAL_RS05230, FBAL_RS14860, glyA, FBAL_RS00795, FBAL_RS06895, serA, serC, serB, FBAL_RS07930, FBAL_RS12840, FBAL_RS17020, ilvA, WP_041251118.1